AGORA2 Lachnospiraceae nov ERR2230113: Citric acid cycle
Organism: Lachnospiraceae nov ERR2230113
11 reactions and 19 genes.
Reactions are grouped by the subsystem they have in other AGORA2 strains.

reaction | equation | compartment | EC | gene rule | PMID
CITL: Citrate Lyase | Citrate -> Acetate + Oxaloacetate | cytoplasm | 4.1.3.6 | ERR2230113.contigs.RAST.CDS.4253 or ERR2230113.contigs.RAST.CDS.4254 or ERR2230113.contigs.RAST.CDS.4252 | -
OAASr: Oxaloacetate synthase, reversible | Citrate + CoA + H+ <-> Acetyl-CoA + H2O + Oxaloacetate | cytoplasm | 2.3.3.1, 2.3.3.3, 4.1.3.7 | ERR2230113.contigs.RAST.CDS.4669 or ERR2230113.contigs.RAST.CDS.3732 | -
PPCKr: phosphoenolpyruvate carboxykinase | ATP + Oxaloacetate <-> ADP + CO2 + Phosphoenolpyruvate | cytoplasm | 4.1.1.49 | ERR2230113.contigs.RAST.CDS.3917 | -
OOR2r: 2-oxoglutarate synthase (rev) | CO2 + Reduced ferredoxin + Succinyl-CoA <-> 2-Oxoglutarate + CoA + Oxidized ferredoxin + H+ | cytoplasm | 1.2.7.3 | ERR2230113.contigs.RAST.CDS.5634 or ERR2230113.contigs.RAST.CDS.5632 or ERR2230113.contigs.RAST.CDS.5633 | -
SUCD4: succinate dehyrdogenase | FADH2 + Ubiquinone-8 <-> FAD + Ubiquinol-8 | cytoplasm | 1.3.99.1 | (ERR2230113.contigs.RAST.CDS.4221 or ERR2230113.contigs.RAST.CDS.2928 or ERR2230113.contigs.RAST.CDS.5392 or ERR2230113.contigs.RAST.CDS.1610) and ERR2230113.contigs.RAST.CDS.1609 | -
FRD2: fumarate reductase | Fumarate + Menaquinol 8 -> Menaquinone 8 + Succinate | cytoplasm | 1.3.99.1 | ERR2230113.contigs.RAST.CDS.2928 or ERR2230113.contigs.RAST.CDS.4221 or ERR2230113.contigs.RAST.CDS.1610 or ERR2230113.contigs.RAST.CDS.5392 or unknown genes and ERR2230113.contigs.RAST.CDS.219 and unknown genes or (ERR2230113.contigs.RAST.CDS.1609 and (ERR2230113.contigs.RAST.CDS.2928 or ERR2230113.contigs.RAST.CDS.4221 or ERR2230113.contigs.RAST.CDS.1610 or ERR2230113.contigs.RAST.CDS.5392)) | -
SUCD1: succinate dehydrogenase | FAD + Succinate <-> FADH2 + Fumarate | cytoplasm | 1.3.5.2 | (ERR2230113.contigs.RAST.CDS.1609 and unknown gene and (ERR2230113.contigs.RAST.CDS.2928 or ERR2230113.contigs.RAST.CDS.4221 or ERR2230113.contigs.RAST.CDS.1610 or ERR2230113.contigs.RAST.CDS.5392)) or ERR2230113.contigs.RAST.CDS.219 | -
FRD3: fumarate reductase | 2-Demethylmenaquinol 8 + Fumarate -> 2-Demethylmenaquinone 8 + Succinate | cytoplasm | 1.3.99.1 | ERR2230113.contigs.RAST.CDS.4221 or ERR2230113.contigs.RAST.CDS.2928 or ERR2230113.contigs.RAST.CDS.5392 or ERR2230113.contigs.RAST.CDS.1610 or unknown genes and ERR2230113.contigs.RAST.CDS.219 and unknown gene) or ((ERR2230113.contigs.RAST.CDS.5392 or ERR2230113.contigs.RAST.CDS.1610 or ERR2230113.contigs.RAST.CDS.4221 or ERR2230113.contigs.RAST.CDS.2928) and ERR2230113.contigs.RAST.CDS.1609) | -
SUCDi: succinate dehydrogenase (irreversible) | Ubiquinone-8 + Succinate -> Fumarate + Ubiquinol-8 | cytoplasm | 1.3.5.2 | ERR2230113.contigs.RAST.CDS.2928 or ERR2230113.contigs.RAST.CDS.4221 or ERR2230113.contigs.RAST.CDS.1610 or ERR2230113.contigs.RAST.CDS.5392 or (unknown gene and ERR2230113.contigs.RAST.CDS.219 and unknown genes or ((ERR2230113.contigs.RAST.CDS.4221 or ERR2230113.contigs.RAST.CDS.2928 or ERR2230113.contigs.RAST.CDS.5392 or ERR2230113.contigs.RAST.CDS.1610) and ERR2230113.contigs.RAST.CDS.1609) | -
FRD7: fumarate reductase | Fumarate + Ubiquinol-8 -> Ubiquinone-8 + Succinate | cytoplasm | 1.3.99.1 | - | -
FUM: Fumarase | Fumarate + H2O <-> L-malate | cytoplasm | 4.2.1.2 | ERR2230113.contigs.RAST.CDS.5417 or ERR2230113.contigs.RAST.CDS.2712 or ERR2230113.contigs.RAST.CDS.5418 or ERR2230113.contigs.RAST.CDS.2713 | -

Genes: ERR2230113.contigs.RAST.CDS.4253, ERR2230113.contigs.RAST.CDS.4254, ERR2230113.contigs.RAST.CDS.4252, ERR2230113.contigs.RAST.CDS.2928, ERR2230113.contigs.RAST.CDS.4221, ERR2230113.contigs.RAST.CDS.1610, ERR2230113.contigs.RAST.CDS.5392, ERR2230113.contigs.RAST.CDS.219, ERR2230113.contigs.RAST.CDS.1609, ERR2230113.contigs.RAST.CDS.5417, ERR2230113.contigs.RAST.CDS.2712, ERR2230113.contigs.RAST.CDS.5418, ERR2230113.contigs.RAST.CDS.2713, ERR2230113.contigs.RAST.CDS.4669, ERR2230113.contigs.RAST.CDS.3732, ERR2230113.contigs.RAST.CDS.5634, ERR2230113.contigs.RAST.CDS.5632, ERR2230113.contigs.RAST.CDS.5633, ERR2230113.contigs.RAST.CDS.3917